One subsystem of AGORA2 Barnesiella intestinihominis ERR1204051, a genome-scale metabolic model of Barnesiella intestinihominis ERR1204051, version 2.01: 102 reactions and 7 genes.

1. enoyl-[acyl-carrier-protein] reductase (NADH) (n-C10:0), EC 1.3.1.9
   H+ + NADH + trans-Dec-2-enoyl-[acyl-carrier protein] → Decanoyl-ACP (n-C10:0ACP) + NAD+  (cytosol)
   Genes: ERR1204051.contigs.RAST.CDS.2026

2. 3-oxoacyl-[acyl-carrier-protein] synthase (n-C12:0), EC 2.3.1.41
   Decanoyl-ACP (n-C10:0ACP) + H+ + Malonyl-[acyl-carrier protein] → 3-Oxododecanoyl-[acyl-carrier protein] + acyl carrier protein + CO2  (cytosol)
   Genes: ERR1204051.contigs.RAST.CDS.2466 and ERR1204051.contigs.RAST.CDS.559

3. 3-oxoacyl-[acyl-carrier-protein] reductase (n-C12:0), EC 1.1.1.100
   3-Oxododecanoyl-[acyl-carrier protein] + H+ + NADPH ⇌ (R)-3-Hydroxydodecanoyl-[acyl-carrier protein] + NADP+  (cytosol)
   Genes: ERR1204051.contigs.RAST.CDS.1157

4. Fatty-acyl-ACP synthase (n-C14:0ACP), reversed
   acyl carrier protein + CO2 + H2O + Myristoyl-ACP (n-C14:0ACP) + 2 NADP+ → Dodecanoyl-ACP (n-C12:0ACP) + 3 H+ + Malonyl-[acyl-carrier protein] + 2 NADPH  (cytosol)

5. 3-oxoacyl-[acyl-carrier-protein] synthase (n-C14:0), EC 2.3.1.41
   Dodecanoyl-ACP (n-C12:0ACP) + H+ + Malonyl-[acyl-carrier protein] → 3-Oxotetradecanoyl-[acyl-carrier protein] + acyl carrier protein + CO2  (cytosol)
   Genes: ERR1204051.contigs.RAST.CDS.559 and ERR1204051.contigs.RAST.CDS.2466

6. 3-oxoacyl-[acyl-carrier-protein] reductase (n-C14:0), EC 1.1.1.100
   3-Oxotetradecanoyl-[acyl-carrier protein] + H+ + NADPH ⇌ (R)-3-Hydroxytetradecanoyl-[acyl-carrier protein] + NADP+  (cytosol)
   Genes: ERR1204051.contigs.RAST.CDS.1157

7. 3-oxoacyl-[acyl-carrier-protein] synthase (n-C10:0), EC 2.3.1.41
   H+ + Malonyl-[acyl-carrier protein] + Octanoyl-ACP (n-C8:0ACP) → 3-Oxodecanoyl-[acyl-carrier protein] + acyl carrier protein + CO2  (cytosol)
   Genes: ERR1204051.contigs.RAST.CDS.2466 and ERR1204051.contigs.RAST.CDS.559

8. 3-oxoacyl-[acyl-carrier-protein] reductase (n-C10:0), EC 1.1.1.100
   3-Oxodecanoyl-[acyl-carrier protein] + H+ + NADPH ⇌ (R)-3-Hydroxydecanoyl-[acyl-carrier protein] + NADP+  (cytosol)
   Genes: ERR1204051.contigs.RAST.CDS.1157

9. 10-methyl-undecanoyl-ACPmalonyl-[acyl-carrier-protein] C-acyltransferase (decarboxylating), EC 2.3.1.41
   10-methyl-undecanoyl-ACP + H+ + Malonyl-[acyl-carrier protein] → 12-methyl-3-oxo-tridecanoyl-ACP + acyl carrier protein + CO2  (cytosol)
   Genes: ERR1204051.contigs.RAST.CDS.2466 and ERR1204051.contigs.RAST.CDS.559

10. 12-methyl-3-oxo-tridecanoyl-ACPNADP+ oxidoreductase, EC 1.1.1.100
   12-methyl-3-oxo-tridecanoyl-ACP + H+ + NADPH ⇌ 12-methyl-3-hydroxy-tridecanoyl-ACP + NADP+  (cytosol)
   Genes: ERR1204051.contigs.RAST.CDS.1157

11. 10-methyl-dodecanoyl-ACPmalonyl-[acyl-carrier-protein] C-acyltransferase (decarboxylating), EC 2.3.1.41
   10-methyl-dodecanoyl-ACP + H+ + Malonyl-[acyl-carrier protein] → 12-methyl-3-oxo-tetra-decanoyl-ACP + acyl carrier protein + CO2  (cytosol)
   Genes: ERR1204051.contigs.RAST.CDS.2466 and ERR1204051.contigs.RAST.CDS.559

12. 12-methyl-3-oxo-tetra-decanoyl-ACPNADP+ oxidoreductase, EC 1.1.1.100
   12-methyl-3-oxo-tetra-decanoyl-ACP + H+ + NADPH ⇌ 12-methyl-3-hydroxy-tetra-decanoyl-ACP + NADP+  (cytosol)
   Genes: ERR1204051.contigs.RAST.CDS.1157

13. 12-methyl-3-hydroxy-tetra-decanoyl-ACP hydro-lyase, EC 4.2.1.59
   12-methyl-3-hydroxy-tetra-decanoyl-ACP → 12-methyl-trans-tetra-dec-2-enoyl-ACP + H2O  (cytosol)

14. 12-methyl-trans-tetra-dec-2-enoyl-ACPNAD+ oxidoreductase (A-specific), EC 1.3.1.9
   12-methyl-trans-tetra-dec-2-enoyl-ACP + H+ + NADH → 12-methyl-tetra-decanoyl-ACP + NAD+  (cytosol)
   Genes: ERR1204051.contigs.RAST.CDS.2026

15. 12-methyl-tetra-decanoyl-ACPmalonyl-[acyl-carrier-protein] C-acyltransferase (decarboxylating), EC 2.3.1.41
   12-methyl-tetra-decanoyl-ACP + H+ + Malonyl-[acyl-carrier protein] → 14-methyl-3-oxo-hexa-decanoyl-ACP + acyl carrier protein + CO2  (cytosol)
   Genes: ERR1204051.contigs.RAST.CDS.2466 and ERR1204051.contigs.RAST.CDS.559

16. 14-methyl-3-oxo-hexa-decanoyl-ACPNADP+ oxidoreductase, EC 1.1.1.100
   14-methyl-3-oxo-hexa-decanoyl-ACP + H+ + NADPH ⇌ 14-methyl-3-hydroxy-hexa-decanoyl-ACP + NADP+  (cytosol)
   Genes: ERR1204051.contigs.RAST.CDS.1157

17. 14-methyl-3-hydroxy-hexa-decanoyl-ACP hydro-lyase, EC 4.2.1.59
   14-methyl-3-hydroxy-hexa-decanoyl-ACP → 14-methyl-trans-hexa-dec-2-enoyl-ACP + H2O  (cytosol)

18. 14-methyl-trans-hexa-dec-2-enoyl-ACPNAD+ oxidoreductase (A-specific), EC 1.3.1.9
   14-methyl-trans-hexa-dec-2-enoyl-ACP + H+ + NADH → 14-methyl-hexa-decanoyl-ACP + NAD+  (cytosol)
   Genes: ERR1204051.contigs.RAST.CDS.2026

19. 11-methyl-dodecanoyl-ACPmalonyl-[acyl-carrier-protein] C-acyltransferase (decarboxylating), EC 2.3.1.41
   11-methyl-dodecanoyl-ACP + H+ + Malonyl-[acyl-carrier protein] → 13-methyl-3-oxo-tetra-decanoyl-ACP + acyl carrier protein + CO2  (cytosol)
   Genes: ERR1204051.contigs.RAST.CDS.2466 and ERR1204051.contigs.RAST.CDS.559

20. 13-methyl-3-oxo-tetra-decanoyl-ACPNADP+ oxidoreductase, EC 1.1.1.100
   13-methyl-3-oxo-tetra-decanoyl-ACP + H+ + NADPH ⇌ 13-methyl-3-hydroxy-tetra-decanoyl-ACP + NADP+  (cytosol)
   Genes: ERR1204051.contigs.RAST.CDS.1157

21. 13-methyl-3-hydroxy-tetra-decanoyl-ACP hydro-lyase, EC 4.2.1.59
   13-methyl-3-hydroxy-tetra-decanoyl-ACP → 13-methyl-trans-tetra-dec-2-enoyl-ACP + H2O  (cytosol)

22. 13-methyl-trans-tetra-dec-2-enoyl-ACPNAD+ oxidoreductase (A-specific), EC 1.3.1.9
   13-methyl-trans-tetra-dec-2-enoyl-ACP + H+ + NADH → 13-methyl-tetra-decanoyl-ACP + NAD+  (cytosol)
   Genes: ERR1204051.contigs.RAST.CDS.2026

23. 13-methyl-tetra-decanoyl-ACPmalonyl-[acyl-carrier-protein] C-acyltransferase (decarboxylating), EC 2.3.1.41
   13-methyl-tetra-decanoyl-ACP + H+ + Malonyl-[acyl-carrier protein] → 15-methyl-3-oxo-hexa-decanoyl-ACP + acyl carrier protein + CO2  (cytosol)
   Genes: ERR1204051.contigs.RAST.CDS.2466 and ERR1204051.contigs.RAST.CDS.559

24. 15-methyl-3-oxo-hexa-decanoyl-ACPNADP+ oxidoreductase, EC 1.1.1.100
   15-methyl-3-oxo-hexa-decanoyl-ACP + H+ + NADPH ⇌ 15-methyl-3-hydroxy-hexa-decanoyl-ACP + NADP+  (cytosol)
   Genes: ERR1204051.contigs.RAST.CDS.1157

25. 15-methyl-3-hydroxy-hexa-decanoyl-ACP hydro-lyase, EC 4.2.1.59
   15-methyl-3-hydroxy-hexa-decanoyl-ACP → 15-methyl-trans-hexa-dec-2-enoyl-ACP + H2O  (cytosol)

26. 15-methyl-trans-hexa-dec-2-enoyl-ACPNAD+ oxidoreductase (A-specific), EC 1.3.1.9
   15-methyl-trans-hexa-dec-2-enoyl-ACP + H+ + NADH → 15-methyl-hexa-decanoyl-ACP + NAD+  (cytosol)
   Genes: ERR1204051.contigs.RAST.CDS.2026

27. 12-methyl-tridecanoyl-ACPmalonyl-[acyl-carrier-protein] C-acyltransferase (decarboxylating), EC 2.3.1.41
   12-methyl-tridecanoyl-ACP + H+ + Malonyl-[acyl-carrier protein] → 14-methyl-3-oxo-pentadecanoyl-ACP + acyl carrier protein + CO2  (cytosol)
   Genes: ERR1204051.contigs.RAST.CDS.559 and ERR1204051.contigs.RAST.CDS.2466

28. 14-methyl-3-oxo-pentadecanoyl-ACPNADP+ oxidoreductase, EC 1.1.1.100
   14-methyl-3-oxo-pentadecanoyl-ACP + H+ + NADPH ⇌ 14-methyl-3-hydroxy-pentadecanoyl-ACP + NADP+  (cytosol)
   Genes: ERR1204051.contigs.RAST.CDS.1157

29. 3-oxoacyl-[acyl-carrier-protein] synthase (n-C16:0), EC 2.3.1.41
   H+ + Malonyl-[acyl-carrier protein] + Myristoyl-ACP (n-C14:0ACP) → 3-Oxohexadecanoyl-[acyl-carrier protein] + acyl carrier protein + CO2  (cytosol)
   Genes: ERR1204051.contigs.RAST.CDS.559 and ERR1204051.contigs.RAST.CDS.2466

30. 3-oxoacyl-[acyl-carrier-protein] reductase (n-C16:0), EC 1.1.1.100
   3-Oxohexadecanoyl-[acyl-carrier protein] + H+ + NADPH ⇌ R-3-hydroxypalmitoyl-[acyl-carrier protein] + NADP+  (cytosol)
   Genes: ERR1204051.contigs.RAST.CDS.1157

31. 3-oxoacyl-[acyl-carrier-protein] synthase (n-C18:0), EC 2.3.1.41
   H+ + Malonyl-[acyl-carrier protein] + Palmitoyl-ACP (n-C16:0ACP) → 3-Oxooctadecanoyl-[acyl-carrier protein] + acyl carrier protein + CO2  (cytosol)
   Genes: ERR1204051.contigs.RAST.CDS.2466 and ERR1204051.contigs.RAST.CDS.559

32. 3-oxoacyl-[acyl-carrier-protein] reductase (n-C18:0), EC 1.1.1.100
   3-Oxooctadecanoyl-[acyl-carrier protein] + H+ + NADPH ⇌ (R)-3-Hydroxyoctadecanoyl-[acyl-carrier protein] + NADP+  (cytosol)
   Genes: ERR1204051.contigs.RAST.CDS.1157

33. 2-methylpropionyl-ACPmalonyl-[acyl-carrier-protein] C-acyltransferase (decarboxylating), EC 2.3.1.41
   2-methylpropionyl-ACP,isobutyryl-ACP + H+ + Malonyl-[acyl-carrier protein] → 4-methyl-3-oxo-pentanoyl-ACP + acyl carrier protein + CO2  (cytosol)
   Genes: ERR1204051.contigs.RAST.CDS.559 and ERR1204051.contigs.RAST.CDS.2466

34. 4-methyl-3-oxo-pentanoyl-ACPNADP+ oxidoreductase, EC 1.1.1.100
   4-methyl-3-oxo-pentanoyl-ACP + H+ + NADPH ⇌ 4-methyl-3-hydroxy-pentanoyl-ACP + NADP+  (cytosol)
   Genes: ERR1204051.contigs.RAST.CDS.1157

35. 3-methylbutanoyl-ACPmalonyl-[acyl-carrier-protein] C-acyltransferase (decarboxylating), EC 2.3.1.41
   3-methylbutanoyl-ACP,isovaleryl-ACP + H+ + Malonyl-[acyl-carrier protein] → 5-methyl-3-oxo-hexanoyl-ACP + acyl carrier protein + CO2  (cytosol)
   Genes: ERR1204051.contigs.RAST.CDS.2466 and ERR1204051.contigs.RAST.CDS.559

36. 5-methyl-3-oxo-hexanoyl-ACPNADP+ oxidoreductase, EC 1.1.1.100
   5-methyl-3-oxo-hexanoyl-ACP + H+ + NADPH ⇌ 5-methyl-3-hydroxy-hexanoyl-ACP + NADP+  (cytosol)
   Genes: ERR1204051.contigs.RAST.CDS.1157

37. 5-methyl-3-hydroxy-hexanoyl-ACP hydro-lyase, EC 4.2.1.59
   5-methyl-3-hydroxy-hexanoyl-ACP → 5-methyl-trans-hex-2-enoyl-ACP + H2O  (cytosol)

38. 5-methyl-trans-hex-2-enoyl-ACPNAD+ oxidoreductase (A-specific), EC 1.3.1.9
   5-methyl-trans-hex-2-enoyl-ACP + H+ + NADH → 5-methyl-hexanoyl-ACP + NAD+  (cytosol)
   Genes: ERR1204051.contigs.RAST.CDS.2026

39. 5-methyl-hexanoyl-ACPmalonyl-[acyl-carrier-protein] C-acyltransferase (decarboxylating), EC 2.3.1.41
   5-methyl-hexanoyl-ACP + H+ + Malonyl-[acyl-carrier protein] → 7-methyl-3-oxo-octanoyl-ACP + acyl carrier protein + CO2  (cytosol)
   Genes: ERR1204051.contigs.RAST.CDS.2466 and ERR1204051.contigs.RAST.CDS.559

40. 7-methyl-3-oxo-octanoyl-ACPNADP+ oxidoreductase, EC 1.1.1.100
   7-methyl-3-oxo-octanoyl-ACP + H+ + NADPH ⇌ 7-methyl-3-hydroxy-octanoyl-ACP + NADP+  (cytosol)
   Genes: ERR1204051.contigs.RAST.CDS.1157

41. 7-methyl-3-hydroxy-octanoyl-ACP hydro-lyase, EC 4.2.1.59
   7-methyl-3-hydroxy-octanoyl-ACP → 7-methyl-trans-oct-2-enoyl-ACP + H2O  (cytosol)

42. 7-methyl-trans-oct-2-enoyl-ACPNAD+ oxidoreductase (A-specific), EC 1.3.1.9
   7-methyl-trans-oct-2-enoyl-ACP + H+ + NADH → 7-methyl-octanoyl-ACP + NAD+  (cytosol)
   Genes: ERR1204051.contigs.RAST.CDS.2026

43. 7-methyl-octanoyl-ACPmalonyl-[acyl-carrier-protein] C-acyltransferase (decarboxylating), EC 2.3.1.41
   7-methyl-octanoyl-ACP + H+ + Malonyl-[acyl-carrier protein] → 9-methyl-3-oxo-decanoyl-ACP + acyl carrier protein + CO2  (cytosol)
   Genes: ERR1204051.contigs.RAST.CDS.2466 and ERR1204051.contigs.RAST.CDS.559

44. 9-methyl-3-oxo-decanoyl-ACPNADP+ oxidoreductase, EC 1.1.1.100
   9-methyl-3-oxo-decanoyl-ACP + H+ + NADPH ⇌ 9-methyl-3-hydroxy-decanoyl-ACP + NADP+  (cytosol)
   Genes: ERR1204051.contigs.RAST.CDS.1157

45. 9-methyl-3-hydroxy-decanoyl-ACP hydro-lyase, EC 4.2.1.59
   9-methyl-3-hydroxy-decanoyl-ACP → 9-methyl-trans-dec-2-enoyl-ACP + H2O  (cytosol)

46. 9-methyl-trans-dec-2-enoyl-ACPNAD+ oxidoreductase (A-specific), EC 1.3.1.9
   9-methyl-trans-dec-2-enoyl-ACP + H+ + NADH → 9-methyl-decanoyl-ACP + NAD+  (cytosol)
   Genes: ERR1204051.contigs.RAST.CDS.2026

47. 9-methyl-decanoyl-ACPmalonyl-[acyl-carrier-protein] C-acyltransferase (decarboxylating), EC 2.3.1.41
   9-methyl-decanoyl-ACP + H+ + Malonyl-[acyl-carrier protein] → 11-methyl-3-oxo-dodecanoyl-ACP + acyl carrier protein + CO2  (cytosol)
   Genes: ERR1204051.contigs.RAST.CDS.559 and ERR1204051.contigs.RAST.CDS.2466

48. 11-methyl-3-oxo-dodecanoyl-ACPNADP+ oxidoreductase, EC 1.1.1.100
   11-methyl-3-oxo-dodecanoyl-ACP + H+ + NADPH ⇌ 11-methyl-3-hydroxy-dodecanoyl-ACP + NADP+  (cytosol)
   Genes: ERR1204051.contigs.RAST.CDS.1157

49. 11-methyl-3-hydroxy-dodecanoyl-ACP hydro-lyase, EC 4.2.1.59
   11-methyl-3-hydroxy-dodecanoyl-ACP → 11-methyl-trans-dodec-2-enoyl-ACP + H2O  (cytosol)

50. 11-methyl-trans-dodec-2-enoyl-ACPNAD+ oxidoreductase (A-specific), EC 1.3.1.9
   11-methyl-trans-dodec-2-enoyl-ACP + H+ + NADH → 11-methyl-dodecanoyl-ACP + NAD+  (cytosol)
   Genes: ERR1204051.contigs.RAST.CDS.2026

51. 4-methyl-3-oxo-hexanoyl-ACPmalonyl-[acyl-carrier-protein] C-acyltransferase (decarboxylating), EC 2.3.1.41
   2-methylbutanoyl-ACP,2-methylbutyryl-ACP + H+ + Malonyl-[acyl-carrier protein] → 4-methyl-3-oxo-hexanoyl-ACP + acyl carrier protein + CO2  (cytosol)
   Genes: ERR1204051.contigs.RAST.CDS.559 and ERR1204051.contigs.RAST.CDS.2466

52. 4-methyl-3-oxo-hexanoyl-ACPNADP+ oxidoreductase, EC 1.1.1.100
   4-methyl-3-oxo-hexanoyl-ACP + H+ + NADPH ⇌ 4-methyl-3-hydroxy-hexanoyl-ACP + NADP+  (cytosol)
   Genes: ERR1204051.contigs.RAST.CDS.1157

53. 4-methyl-3-hydroxy-hexanoyl-ACP hydro-lyase, EC 4.2.1.59
   4-methyl-3-hydroxy-hexanoyl-ACP → 4-methyl-trans-hex-2-enoyl-ACP + H2O  (cytosol)

54. 4-methyl-trans-hex-2-enoyl-ACPNAD+ oxidoreductase (A-specific), EC 1.3.1.9
   4-methyl-trans-hex-2-enoyl-ACP + H+ + NADH → 4-methyl-hexanoyl-ACP + NAD+  (cytosol)
   Genes: ERR1204051.contigs.RAST.CDS.2026

55. 4-methyl-hexanoyl-ACPmalonyl-[acyl-carrier-protein] C-acyltransferase (decarboxylating), EC 2.3.1.41
   4-methyl-hexanoyl-ACP + H+ + Malonyl-[acyl-carrier protein] → 6-methyl-3-oxo-octanoyl-ACP + acyl carrier protein + CO2  (cytosol)
   Genes: ERR1204051.contigs.RAST.CDS.559 and ERR1204051.contigs.RAST.CDS.2466

56. 6-methyl-3-oxo-octanoyl-ACPNADP+ oxidoreductase, EC 1.1.1.100
   6-methyl-3-oxo-octanoyl-ACP + H+ + NADPH ⇌ 6-methyl-3-hydroxy-octanoyl-ACP + NADP+  (cytosol)
   Genes: ERR1204051.contigs.RAST.CDS.1157

57. 6-methyl-3-hydroxy-octanoyl-ACP hydro-lyase, EC 4.2.1.59
   6-methyl-3-hydroxy-octanoyl-ACP → 6-methyl-trans-oct-2-enoyl-ACP + H2O  (cytosol)

58. 6-methyl-trans-oct-2-enoyl-ACPNAD+ oxidoreductase (A-specific), EC 1.3.1.9
   6-methyl-trans-oct-2-enoyl-ACP + H+ + NADH → 6-methyl-octanoyl-ACP + NAD+  (cytosol)
   Genes: ERR1204051.contigs.RAST.CDS.2026

59. 6-methyl-octanoyl-ACPmalonyl-[acyl-carrier-protein] C-acyltransferase (decarboxylating), EC 2.3.1.41
   6-methyl-octanoyl-ACP + H+ + Malonyl-[acyl-carrier protein] → 8-methyl-3-oxo-decanoyl-ACP + acyl carrier protein + CO2  (cytosol)
   Genes: ERR1204051.contigs.RAST.CDS.559 and ERR1204051.contigs.RAST.CDS.2466

60. 8-methyl-3-oxo-decanoyl-ACPNADP+ oxidoreductase, EC 1.1.1.100
   8-methyl-3-oxo-decanoyl-ACP + H+ + NADPH ⇌ 8-methyl-3-hydroxy-decanoyl-ACP + NADP+  (cytosol)
   Genes: ERR1204051.contigs.RAST.CDS.1157

61. 8-methyl-3-hydroxy-decanoyl-ACP hydro-lyase, EC 4.2.1.59
   8-methyl-3-hydroxy-decanoyl-ACP → 8-methyl-trans-dec-2-enoyl-ACP + H2O  (cytosol)

62. 8-methyl-trans-dec-2-enoyl-ACPNAD+ oxidoreductase (A-specific), EC 1.3.1.9
   8-methyl-trans-dec-2-enoyl-ACP + H+ + NADH → 8-methyl-decanoyl-ACP + NAD+  (cytosol)
   Genes: ERR1204051.contigs.RAST.CDS.2026

63. 8-methyl-decanoyl-ACPmalonyl-[acyl-carrier-protein] C-acyltransferase (decarboxylating), EC 2.3.1.41
   8-methyl-decanoyl-ACP + H+ + Malonyl-[acyl-carrier protein] → 10-methyl-3-oxo-dodecanoyl-ACP + acyl carrier protein + CO2  (cytosol)
   Genes: ERR1204051.contigs.RAST.CDS.2466 and ERR1204051.contigs.RAST.CDS.559

64. 10-methyl-3-oxo-dodecanoyl-ACPNADP+ oxidoreductase, EC 1.1.1.100
   10-methyl-3-oxo-dodecanoyl-ACP + H+ + NADPH ⇌ 10-methyl-3-hydroxy-dodecanoyl-ACP + NADP+  (cytosol)
   Genes: ERR1204051.contigs.RAST.CDS.1157

65. 10-methyl-3-hydroxy-dodecanoyl-ACP hydro-lyase, EC 4.2.1.59
   10-methyl-3-hydroxy-dodecanoyl-ACP → 10-methyl-trans-dodec-2-enoyl-ACP + H2O  (cytosol)

66. 10-methyl-trans-dodec-2-enoyl-ACPNAD+ oxidoreductase (A-specific), EC 1.3.1.9
   10-methyl-trans-dodec-2-enoyl-ACP + H+ + NADH → 10-methyl-dodecanoyl-ACP + NAD+  (cytosol)
   Genes: ERR1204051.contigs.RAST.CDS.2026

67. 4-methyl-pentanoyl-ACPmalonyl-[acyl-carrier-protein] C-acyltransferase (decarboxylating), EC 2.3.1.41
   4-methyl-pentanoyl-ACP + H+ + Malonyl-[acyl-carrier protein] → 6-methyl-3-oxo-heptanoyl-ACP + acyl carrier protein + CO2  (cytosol)
   Genes: ERR1204051.contigs.RAST.CDS.559 and ERR1204051.contigs.RAST.CDS.2466

68. 6-methyl-3-oxo-heptanoyl-ACPNADP+ oxidoreductase, EC 1.1.1.100
   6-methyl-3-oxo-heptanoyl-ACP + H+ + NADPH ⇌ 6-methyl-3-hydroxy-heptanoyl-ACP + NADP+  (cytosol)
   Genes: ERR1204051.contigs.RAST.CDS.1157

69. 3-oxoacyl-[acyl-carrier-protein] synthase (n-C6:0), EC 2.3.1.41
   Butyryl-ACP (n-C4:0ACP) + H+ + Malonyl-[acyl-carrier protein] → 3-Oxohexanoyl-[acyl-carrier protein] + acyl carrier protein + CO2  (cytosol)
   Genes: ERR1204051.contigs.RAST.CDS.559 and ERR1204051.contigs.RAST.CDS.2466

70. 3-oxoacyl-[acyl-carrier-protein] reductase (n-C6:0), EC 1.1.1.100
   3-Oxohexanoyl-[acyl-carrier protein] + H+ + NADPH ⇌ (R)-3-Hydroxyhexanoyl-[acyl-carrier protein] + NADP+  (cytosol)
   Genes: ERR1204051.contigs.RAST.CDS.1157

71. 6-methyl-heptanoyl-ACPmalonyl-[acyl-carrier-protein] C-acyltransferase (decarboxylating), EC 2.3.1.41
   6-methyl-heptanoyl-ACP + H+ + Malonyl-[acyl-carrier protein] → 8-methyl-3-oxo-nonanoyl-ACP + acyl carrier protein + CO2  (cytosol)
   Genes: ERR1204051.contigs.RAST.CDS.559 and ERR1204051.contigs.RAST.CDS.2466

72. 8-methyl-3-oxo-nonanoyl-ACPNADP+ oxidoreductase, EC 1.1.1.100
   8-methyl-3-oxo-nonanoyl-ACP + H+ + NADPH ⇌ 8-methyl-3-hydroxy-nonanoyl-ACP + NADP+  (cytosol)
   Genes: ERR1204051.contigs.RAST.CDS.1157

73. 3-oxoacyl-[acyl-carrier-protein] synthase (n-C8:0), EC 2.3.1.41
   H+ + Hexanoyl-ACP (n-C6:0ACP) + Malonyl-[acyl-carrier protein] → 3-Oxooctanoyl-[acyl-carrier protein] + acyl carrier protein + CO2  (cytosol)
   Genes: ERR1204051.contigs.RAST.CDS.559 and ERR1204051.contigs.RAST.CDS.2466

74. 3-oxoacyl-[acyl-carrier-protein] reductase (n-C8:0), EC 1.1.1.100
   3-Oxooctanoyl-[acyl-carrier protein] + H+ + NADPH ⇌ (R)-3-Hydroxyoctanoyl-[acyl-carrier protein] + NADP+  (cytosol)
   Genes: ERR1204051.contigs.RAST.CDS.1157

75. 8-methyl-nonanoyl-ACPmalonyl-[acyl-carrier-protein] C-acyltransferase (decarboxylating), EC 2.3.1.41
   8-methyl-nonanoyl-ACP + H+ + Malonyl-[acyl-carrier protein] → 10-methyl-3-oxo-undecanoyl-ACP + acyl carrier protein + CO2  (cytosol)
   Genes: ERR1204051.contigs.RAST.CDS.559 and ERR1204051.contigs.RAST.CDS.2466

76. 10-methyl-3-oxo-undecanoyl-ACPNADP+ oxidoreductase, EC 1.1.1.100
   10-methyl-3-oxo-undecanoyl-ACP + H+ + NADPH ⇌ 10-methyl-3-hydroxy-undecanoyl-ACP + NADP+  (cytosol)
   Genes: ERR1204051.contigs.RAST.CDS.1157

77. beta-ketoacyl-ACP synthase, EC 2.3.1.41
   Acetyl-ACP + H+ + Malonyl-[acyl-carrier protein] → acyl carrier protein + Acetoacetyl-ACP + CO2  (cytosol)
   Genes: ERR1204051.contigs.RAST.CDS.559 and ERR1204051.contigs.RAST.CDS.2466

78. 3-oxoacyl-[acyl-carrier-protein] reductase (n-C4:0), EC 1.1.1.100
   Acetoacetyl-ACP + H+ + NADPH ⇌ (3R)-3-Hydroxyacyl-[acyl-carrier protein] + NADP+  (cytosol)
   Genes: ERR1204051.contigs.RAST.CDS.1157

79. 10-methyl-trans-undec-2-enoyl-ACPNAD+ oxidoreductase (A-specific), EC 1.3.1.9
   10-methyl-trans-undec-2-enoyl-ACP + H+ + NADH → 10-methyl-undecanoyl-ACP + NAD+  (cytosol)
   Genes: ERR1204051.contigs.RAST.CDS.2026

80. enoyl-[acyl-carrier-protein] reductase (NADH) (n-C12:0), EC 1.3.1.9
   H+ + NADH + trans-Dodec-2-enoyl-[acyl-carrier protein] → Dodecanoyl-ACP (n-C12:0ACP) + NAD+  (cytosol)
   Genes: ERR1204051.contigs.RAST.CDS.2026

81. 12-methyl-trans-tridec-2-enoyl-ACPNAD+ oxidoreductase (A-specific), EC 1.3.1.9
   12-methyl-trans-tridec-2-enoyl-ACP + H+ + NADH → 12-methyl-tridecanoyl-ACP + NAD+  (cytosol)
   Genes: ERR1204051.contigs.RAST.CDS.2026

82. enoyl-[acyl-carrier-protein] reductase (NADH) (n-C14:0), EC 1.3.1.9
   H+ + NADH + trans-Tetradec-2-enoyl-[acyl-carrier protein] → Myristoyl-ACP (n-C14:0ACP) + NAD+  (cytosol)
   Genes: ERR1204051.contigs.RAST.CDS.2026

83. 14-methyl-trans-pentadec-2-enoyl-ACPNAD+ oxidoreductase (A-specific), EC 1.3.1.9
   14-methyl-trans-pentadec-2-enoyl-ACP + H+ + NADH → 14-methyl-pentadecanoyl-ACP + NAD+  (cytosol)
   Genes: ERR1204051.contigs.RAST.CDS.2026

84. enoyl-[acyl-carrier-protein] reductase (NADH) (n-C16:0), EC 1.3.1.9
   H+ + NADH + trans-Hexadec-2-enoyl-[acyl-carrier protein] → NAD+ + Palmitoyl-ACP (n-C16:0ACP)  (cytosol)
   Genes: ERR1204051.contigs.RAST.CDS.2026

85. enoyl-[acyl-carrier-protein] reductase (NADH) (n-C18:0), EC 1.3.1.9
   H+ + NADH + trans-octadec-2-enoyl-[acyl-carrier protein] → NAD+ + Octadecanoyl-ACP (n-C18:0ACP)  (cytosol)
   Genes: ERR1204051.contigs.RAST.CDS.2026

86. enoyl-[acyl-carrier-protein] reductase (NADH) (n-C4:0), EC 1.3.1.9
   But-2-enoyl-[acyl-carrier protein] + H+ + NADH → Butyryl-ACP (n-C4:0ACP) + NAD+  (cytosol)
   Genes: ERR1204051.contigs.RAST.CDS.2026

87. 4-methyl-trans-pent-2-enoyl-ACPNAD+ oxidoreductase (A-specific), EC 1.3.1.9
   4-methyl-trans-pent-2-enoyl-ACP + H+ + NADH → 4-methyl-pentanoyl-ACP + NAD+  (cytosol)
   Genes: ERR1204051.contigs.RAST.CDS.2026

88. enoyl-[acyl-carrier-protein] reductase (NADH) (n-C6:0), EC 1.3.1.9
   H+ + NADH + trans-Hex-2-enoyl-[acyl-carrier protein] → Hexanoyl-ACP (n-C6:0ACP) + NAD+  (cytosol)
   Genes: ERR1204051.contigs.RAST.CDS.2026

89. 6-methyl-trans-hept-2-enoyl-ACPNAD+ oxidoreductase (A-specific), EC 1.3.1.9
   6-methyl-trans-hept-2-enoyl-ACP + H+ + NADH → 6-methyl-heptanoyl-ACP + NAD+  (cytosol)
   Genes: ERR1204051.contigs.RAST.CDS.2026

90. enoyl-[acyl-carrier-protein] reductase (NADH) (n-C8:0), EC 1.3.1.9
   H+ + NADH + trans-Oct-2-enoyl-[acyl-carrier protein] → NAD+ + Octanoyl-ACP (n-C8:0ACP)  (cytosol)
   Genes: ERR1204051.contigs.RAST.CDS.2026

91. 8-methyl-trans-non-2-enoyl-ACPNAD+ oxidoreductase (A-specific), EC 1.3.1.9
   8-methyl-trans-non-2-enoyl-ACP + H+ + NADH → 8-methyl-nonanoyl-ACP + NAD+  (cytosol)
   Genes: ERR1204051.contigs.RAST.CDS.2026

92. Fatty-Acid- Coenzyme A Ligase (Tetradecanoate), EC 6.2.1.3
   ATP + CoA + tetradecanoate (n-C14:0) → AMP + Diphosphate + Tetradecanoyl-CoA (n-C14:0CoA)  (cytosol)
   Genes: ERR1204051.contigs.RAST.CDS.127 or ERR1204051.contigs.RAST.CDS.337 or ERR1204051.contigs.RAST.CDS.1569

93. C160 Fatty Acid Activation, EC 6.2.1.3
   ATP + CoA + Hexadecanoate (n-C16:0) → AMP + Palmitoyl-CoA (n-C16:0CoA) + Diphosphate  (cytosol)
   Genes: ERR1204051.contigs.RAST.CDS.337 or ERR1204051.contigs.RAST.CDS.1569 or ERR1204051.contigs.RAST.CDS.127

94. Fatty-Acid- Coenzyme A Ligase (Hexadecenoate)
   ATP + CoA + Hexadecenoate (n-C16:1) ⇌ AMP + Hexadecenoyl-CoA (n-C16:1CoA) + Diphosphate  (cytosol)
   Genes: ERR1204051.contigs.RAST.CDS.1569 or ERR1204051.contigs.RAST.CDS.337 or ERR1204051.contigs.RAST.CDS.127

95. C180 Fatty Acid Activation, EC 6.2.1.3
   ATP + CoA + octadecanoate (n-C18:0) → AMP + Diphosphate + Stearoyl-CoA (n-C18:0CoA)  (cytosol)
   Genes: ERR1204051.contigs.RAST.CDS.127 or ERR1204051.contigs.RAST.CDS.1569 or ERR1204051.contigs.RAST.CDS.337

96. C181 Fatty Acid Activation, EC 6.2.1.3
   ATP + CoA + octadecenoate (n-C18:1) → AMP + Octadecenoyl-CoA (n-C18:1CoA) + Diphosphate  (cytosol)
   Genes: ERR1204051.contigs.RAST.CDS.127 or ERR1204051.contigs.RAST.CDS.337 or ERR1204051.contigs.RAST.CDS.1569

97. fatty-acid--CoA ligase (ANTEISO15), EC 6.2.1.3
   ATP + CoA + Fatty acid (Anteiso-C15:0) ⇌ fa4coa,Anteiso-C15:0 CoA Anteisopentadecanoyl-CoA + AMP + Diphosphate  (cytosol)
   Genes: ERR1204051.contigs.RAST.CDS.1569 or ERR1204051.contigs.RAST.CDS.337 or ERR1204051.contigs.RAST.CDS.127

98. fatty-acid--CoA ligase (ANTEISO17), EC 6.2.1.3
   ATP + CoA + Fatty acid (Anteiso-C17:0) ⇌ fa12coa,Anteiso-C17:0 CoA Anteisoheptadecanoyl-CoA + AMP + Diphosphate  (cytosol)
   Genes: ERR1204051.contigs.RAST.CDS.337 or ERR1204051.contigs.RAST.CDS.1569 or ERR1204051.contigs.RAST.CDS.127

99. fatty-acid--CoA ligase (ISO14), EC 6.2.1.3
   ATP + CoA + Fatty acid (Iso-C14:0) ⇌ AMP + fa1coa,Iso-C14:0 CoA Isotetradecanoyl-CoA + Diphosphate  (cytosol)
   Genes: ERR1204051.contigs.RAST.CDS.1569 or ERR1204051.contigs.RAST.CDS.337 or ERR1204051.contigs.RAST.CDS.127

100. fatty-acid--CoA ligase (ISO15), EC 6.2.1.3
   ATP + CoA + Fatty acid (Iso-C15:0) ⇌ AMP + fa3coa,Iso-C15:0 CoA Isopentadecanoyl-CoA + Diphosphate  (cytosol)
   Genes: ERR1204051.contigs.RAST.CDS.127 or ERR1204051.contigs.RAST.CDS.1569 or ERR1204051.contigs.RAST.CDS.337

101. fatty-acid--CoA ligase (ISO16), EC 6.2.1.3
   ATP + CoA + Fatty acid (iso-C16:0) ⇌ AMP + fa6coa,Iso-C16:0 CoA Isohexadecanoyl-CoA + Diphosphate  (cytosol)
   Genes: ERR1204051.contigs.RAST.CDS.337 or ERR1204051.contigs.RAST.CDS.1569 or ERR1204051.contigs.RAST.CDS.127

102. fatty-acid--CoA ligase (ISO17), EC 6.2.1.3
   ATP + CoA + Fatty acid (Iso-C17:0) ⇌ AMP + fa11coa, Iso-C17:0 CoA Isoheptadecanoyl-CoA + Diphosphate  (cytosol)
   Genes: ERR1204051.contigs.RAST.CDS.127 or ERR1204051.contigs.RAST.CDS.1569 or ERR1204051.contigs.RAST.CDS.337

Subsystem: Fatty acid synthesis